DNA Double-Strand Break Repair

Organism: Gallus gallus
Source: Reactome R-GGA-5693532; GO: double-strand break repair (GO:0006302)

Inferred computationally, by protein orthology, from the curated human pathway; names of forms and residue numbers follow that pathway's proteins.

PMID: 12897142, 20965415

Part of: DNA Repair
Child pathways:
- DNA Double Strand Break Response (followed by: Nonhomologous End-Joining (NHEJ))
- Nonhomologous End-Joining (NHEJ)
- Homology Directed Repair

Participating genes (sub-pathways included) (122): A0A8V0X4Y2, ABL1, APBB1, ATM, ATR, ATRIP, BABAM1, BAP1, BARD1, BAZ1B, BLM, BRCA1, BRCA2, BRCC3, BRE, BRIP1, CCNA1, CCNA2, CDK2, CHEK1, CHEK2, CLSPN, DCLRE1C, DNA2, ERCC4, EXO1, EYA1, EYA2, EYA3, EYA4, FAM175A, FEN1, FIGNL1, FIRRM, GEN1, H2AX, H2B-I, H2B-V, H2B-VII, H2B-VIII, H2BK1, H4-I, HERC2, HIST1H2B5L, HUS1, KDM4A, KDM4B, KPNA2, LIG1, LIG4, LOC424727, MAPK8, MRE11, NBN, NHEJ1, PALB2, PARP1, PAXIP1, PCNA, PIAS4, POLD2, POLD3, POLD4, POLE, POLE2, POLE3, POLE4, POLK, POLL, POLQ, PRKDC, RAD1, RAD17, RAD50, RAD51A, RAD51AP1, RAD51B, RAD51C, RAD51D, RAD52, RAD9B, RBBP8, RCJMB04_23b13, RFC1, RFC2, RFC3, RFC4, RFC5, RIF1, RMI1, RMI2, RNF168, RNF8, RPA1, RPA2, RPA3, RPS27A, SIRT6, SLX4, SMARCA5, SUMO1, SUMO2, TDP1, TDP2, TIMELESS, TIPIN, TOP3A, TOPBP1, TP53BP1, UBA52, UBE2I, UBE2N, UBE2V2, UIMC1, WHSC1, WRN, XRCC2, XRCC3, XRCC4, XRCC5, XRCC6, rad9